Organism: Campylobacter portucalensis. Proteins placed by automatic annotation (unreviewed entries).

Sub-pathway: L-leucine from 3-methyl-2-oxobutanoate
Step 1 of 4: 2-isopropylmalate synthase (EC 2.3.3.13). Genes: leuA (F1B92_00010, A0A6L5WHW3)
  3-methyl-2-oxobutanoate + acetyl-CoA + H2O = (2S)-2-isopropylmalate + CoA + H(+) [RHEA:21524]
Step 2 of 4: 3-isopropylmalate dehydratase (EC 4.2.1.33). Genes: leuC (F1B92_01745, A0A6L5WI55), leuD (F1B92_08050, A0A6L5WIP8)
  (2R,3S)-3-isopropylmalate = (2S)-2-isopropylmalate [RHEA:32287]
Step 3 of 4: 3-isopropylmalate dehydrogenase (EC 1.1.1.85). Genes: leuB (F1B92_08045, A0A6L5WIX4)
  (2R,3S)-3-isopropylmalate + NAD(+) = 4-methyl-2-oxopentanoate + CO2 + NADH [RHEA:32271]
Step 4 of 4: branched-chain-amino-acid transaminase (EC 2.6.1.42). Genes: ilvE (F1B92_00455, A0A6L5WIN5)
  L-isoleucine + 2-oxoglutarate = (S)-3-methyl-2-oxopentanoate + L-glutamate [RHEA:24801]
  L-valine + 2-oxoglutarate = 3-methyl-2-oxobutanoate + L-glutamate [RHEA:24813]
  L-leucine + 2-oxoglutarate = 4-methyl-2-oxopentanoate + L-glutamate [RHEA:18321]

Pathway: L-leucine biosynthesis (amino-acid biosynthesis) in Campylobacter portucalensis.
